N-acetylneuraminate degradation in Peptostreptococcus stomatis DSM 17678

Class: Amino-sugar metabolism. Proteins placed by automatic annotation (unreviewed entries).

Sub-pathway: D-fructose 6-phosphate from N-acetylneuraminate
Step 5 of 5: glucosamine-6-phosphate deaminase (EC 3.5.99.6). Genes: nagB (HMPREF0634_0657, E0E415)
  alpha-D-glucosamine 6-phosphate + H2O = beta-D-fructose 6-phosphate + NH4(+) [RHEA:12172]
